Organism: Nocardiopsis gilva YIM 90087. Proteins placed by automatic annotation (unreviewed entries).

Sub-pathway: (S)-dihydroorotate from bicarbonate
Step 1 of 3: carbamoyl-phosphate synthase (glutamine-hydrolyzing) (EC 6.3.5.5); glutaminase (EC 3.5.1.2). Genes: carA (CDO52_11785, A0A223S5R2)
  hydrogencarbonate + L-glutamine + 2 ATP + H2O = carbamoyl phosphate + L-glutamate + 2 ADP + phosphate + 2 H(+) [RHEA:18633]
  L-glutamine + H2O = L-glutamate + NH4(+) [RHEA:15889]
Step 1 of 3: carbamoyl-phosphate synthase (glutamine-hydrolyzing) (EC 6.3.5.5); carbamoyl-phosphate synthase (ammonia) (EC 6.3.4.16). Genes: carB (CDO52_11790, A0A223S5F0)
  hydrogencarbonate + L-glutamine + 2 ATP + H2O = carbamoyl phosphate + L-glutamate + 2 ADP + phosphate + 2 H(+) [RHEA:18633]
  hydrogencarbonate + NH4(+) + 2 ATP = carbamoyl phosphate + 2 ADP + phosphate + 2 H(+) [RHEA:18029]
Step 2 of 3: aspartate carbamoyltransferase (EC 2.1.3.2). Genes: pyrB (CDO52_11775, A0A223S5K3)
  carbamoyl phosphate + L-aspartate = N-carbamoyl-L-aspartate + phosphate + H(+) [RHEA:20013]
Step 3 of 3: dihydroorotase (EC 3.5.2.3). Genes: pyrC (CDO52_11780, A0A223S5I1)
  (S)-dihydroorotate + H2O = N-carbamoyl-L-aspartate + H(+) [RHEA:24296]

Sub-pathway: orotate from (S)-dihydroorotate (quinone route)
Step 1 of 1: dihydroorotate dehydrogenase (quinone) (EC 1.3.5.2). Genes: pyrD (CDO52_19410, A0A223S978)
  (S)-dihydroorotate + a quinone = orotate + a quinol [RHEA:30187]

Sub-pathway: UMP from orotate
Step 1 of 2: orotate phosphoribosyltransferase (EC 2.4.2.10). Genes: pyrE (CDO52_01065, A0A223S0D3)
  orotidine 5'-phosphate + diphosphate = orotate + 5-phospho-alpha-D-ribose 1-diphosphate [RHEA:10380]
Step 2 of 2: orotidine-5'-phosphate decarboxylase (EC 4.1.1.23). Genes: pyrF (CDO52_11805, A0A223S5H7)
  orotidine 5'-phosphate + H(+) = UMP + CO2 [RHEA:11596]

Not placed at a step:
Member. Genes: pyrD (CDO52_11800, A0A223S5F7)
  (S)-dihydroorotate + A = orotate + AH2 [RHEA:18073]

Pathway: UMP biosynthesis via de novo pathway (pyrimidine metabolism) in Nocardiopsis gilva YIM 90087.
